Pathway: Fatty acid biosynthesis - Pseudoxanthomonas japonensis
KEGG pathway pjp00061
Organism: Pseudoxanthomonas japonensis (Prokaryotes > Bacteria > other Gammaproteobacteria > Pseudoxanthomonas)
Projected from a reference pathway through KEGG orthologs, so not all of it need apply to this organism.
Only part of this genome's gene assignments is listed here.
Class: Metabolism > Lipid metabolism

## Fatty acid biosynthesis, elongation (module M00083, complete in this genome)
Step 1: Acetyl-[acyl-carrier protein] + Malonyl-[acyl-carrier protein] => Acetoacetyl-[acp]. Acetyl-[acyl-carrier protein] + Malonyl-[acyl-carrier protein] <=> Acetoacetyl-[acp] + CO2 + Acyl-carrier protein (R04355, EC 2.3.1.179, 2.3.1.41). Catalysed by 3-oxoacyl-[acyl-carrier-protein] synthase I: fabB (LAG73_00165), LAG73_08065; 3-oxoacyl-[acyl-carrier-protein] synthase II: LAG73_08050, fabF (LAG73_10300).
Step 2: Acetoacetyl-[acp] <=> (3R)-3-Hydroxybutanoyl-[acyl-carrier protein]. (3R)-3-Hydroxybutanoyl-[acyl-carrier protein] + NADP+ <=> Acetoacetyl-[acp] + NADPH + H+ (R04533, EC 1.1.1.100). Catalysed by 3-oxoacyl-[acyl-carrier protein] reductase: LAG73_06445, LAG73_08055, fabG (LAG73_10310), LAG73_11105, LAG73_17960.
Step 3: (3R)-3-Hydroxybutanoyl-[acyl-carrier protein] <=> But-2-enoyl-[acyl-carrier protein]. (3R)-3-Hydroxybutanoyl-[acyl-carrier protein] <=> But-2-enoyl-[acyl-carrier protein] + H2O (R04428, EC 4.2.1.59). Catalysed by 3-hydroxyacyl-[acyl-carrier protein] dehydratase / trans-2-decenoyl-[acyl-carrier protein] isomerase: fabA (LAG73_00170); 3-hydroxyacyl-[acyl-carrier-protein] dehydratase: fabZ (LAG73_04020).
Step 4: But-2-enoyl-[acyl-carrier protein] <=> Butyryl-[acp]. Butyryl-[acp] + NAD+ <=> But-2-enoyl-[acyl-carrier protein] + NADH + H+ (R04429, EC 1.3.1.9). Catalysed by enoyl-[acyl-carrier protein] reductase / trans-2-enoyl-CoA reductase (NAD+): LAG73_17665.
Step 5: Butyryl-[acp] + Malonyl-[acyl-carrier protein] => 3-Oxohexanoyl-[acp]. Butyryl-[acp] + Malonyl-[acyl-carrier protein] <=> 3-Oxohexanoyl-[acp] + CO2 + Acyl-carrier protein (R04952, EC 2.3.1.179, 2.3.1.41). Catalysed by 3-oxoacyl-[acyl-carrier-protein] synthase I: fabB, LAG73_08065; 3-oxoacyl-[acyl-carrier-protein] synthase II: LAG73_08050, fabF.
Step 6: 3-Oxohexanoyl-[acp] <=> (3R)-3-Hydroxyhexanoyl-[acyl-carrier protein]. (3R)-3-Hydroxyhexanoyl-[acyl-carrier protein] + NADP+ <=> 3-Oxohexanoyl-[acp] + NADPH + H+ (R04953, EC 1.1.1.100). Catalysed by 3-oxoacyl-[acyl-carrier protein] reductase: LAG73_06445, LAG73_08055, fabG, LAG73_11105, LAG73_17960.
Step 7: (3R)-3-Hydroxyhexanoyl-[acyl-carrier protein] <=> trans-Hex-2-enoyl-[acp]. (3R)-3-Hydroxyhexanoyl-[acyl-carrier protein] <=> trans-Hex-2-enoyl-[acp] + H2O (R04954, EC 4.2.1.59). Catalysed by 3-hydroxyacyl-[acyl-carrier protein] dehydratase / trans-2-decenoyl-[acyl-carrier protein] isomerase: fabA; 3-hydroxyacyl-[acyl-carrier-protein] dehydratase: fabZ.
Step 8: trans-Hex-2-enoyl-[acp] <=> Hexanoyl-[acp]. Hexanoyl-[acp] + NAD+ <=> trans-Hex-2-enoyl-[acp] + NADH + H+ (R04955, EC 1.3.1.9). Catalysed by enoyl-[acyl-carrier protein] reductase / trans-2-enoyl-CoA reductase (NAD+): LAG73_17665.
Step 9: Hexanoyl-[acp] + Malonyl-[acyl-carrier protein] => 3-Oxooctanoyl-[acp]. Hexanoyl-[acp] + Malonyl-[acyl-carrier protein] <=> 3-Oxooctanoyl-[acp] + CO2 + Acyl-carrier protein (R04957, EC 2.3.1.179, 2.3.1.41). Catalysed by 3-oxoacyl-[acyl-carrier-protein] synthase I: fabB, LAG73_08065; 3-oxoacyl-[acyl-carrier-protein] synthase II: LAG73_08050, fabF.
Step 10: 3-Oxooctanoyl-[acp] <=> (3R)-3-Hydroxyoctanoyl-[acyl-carrier protein]. (3R)-3-Hydroxyoctanoyl-[acyl-carrier protein] + NADP+ <=> 3-Oxooctanoyl-[acp] + NADPH + H+ (R04536, EC 1.1.1.100). Catalysed by 3-oxoacyl-[acyl-carrier protein] reductase: LAG73_06445, LAG73_08055, fabG, LAG73_11105, LAG73_17960.
Step 11: (3R)-3-Hydroxyoctanoyl-[acyl-carrier protein] <=> trans-Oct-2-enoyl-[acp]. (3R)-3-Hydroxyoctanoyl-[acyl-carrier protein] <=> trans-Oct-2-enoyl-[acp] + H2O (R04537, EC 4.2.1.59). Catalysed by 3-hydroxyacyl-[acyl-carrier protein] dehydratase / trans-2-decenoyl-[acyl-carrier protein] isomerase: fabA; 3-hydroxyacyl-[acyl-carrier-protein] dehydratase: fabZ.
Step 12: trans-Oct-2-enoyl-[acp] <=> Octanoyl-[acp]. Octanoyl-[acp] + NAD+ <=> trans-Oct-2-enoyl-[acp] + NADH + H+ (R04958, EC 1.3.1.9). Catalysed by enoyl-[acyl-carrier protein] reductase / trans-2-enoyl-CoA reductase (NAD+): LAG73_17665.
Step 13: Octanoyl-[acp] + Malonyl-[acyl-carrier protein] => 3-Oxodecanoyl-[acp]. Octanoyl-[acp] + Malonyl-[acyl-carrier protein] <=> 3-Oxodecanoyl-[acp] + CO2 + Acyl-carrier protein (R04960, EC 2.3.1.179, 2.3.1.41). Catalysed by 3-oxoacyl-[acyl-carrier-protein] synthase I: fabB, LAG73_08065; 3-oxoacyl-[acyl-carrier-protein] synthase II: LAG73_08050, fabF.
Step 14: 3-Oxodecanoyl-[acp] <=> (3R)-3-Hydroxydecanoyl-[acyl-carrier protein]. (3R)-3-Hydroxydecanoyl-[acyl-carrier protein] + NADP+ <=> 3-Oxodecanoyl-[acp] + NADPH (R04534, EC 1.1.1.100). Catalysed by 3-oxoacyl-[acyl-carrier protein] reductase: LAG73_06445, LAG73_08055, fabG, LAG73_11105, LAG73_17960.
Step 15: (3R)-3-Hydroxydecanoyl-[acyl-carrier protein] <=> trans-Dec-2-enoyl-[acp]. (3R)-3-Hydroxydecanoyl-[acyl-carrier protein] <=> trans-Dec-2-enoyl-[acp] + H2O (R04535, EC 4.2.1.59). Catalysed by 3-hydroxyacyl-[acyl-carrier protein] dehydratase / trans-2-decenoyl-[acyl-carrier protein] isomerase: fabA; 3-hydroxyacyl-[acyl-carrier-protein] dehydratase: fabZ.
Step 16: trans-Dec-2-enoyl-[acp] <=> Decanoyl-[acp]. Decanoyl-[acp] + NAD+ <=> trans-Dec-2-enoyl-[acp] + NADH + H+ (R04961, EC 1.3.1.9). Catalysed by enoyl-[acyl-carrier protein] reductase / trans-2-enoyl-CoA reductase (NAD+): LAG73_17665.
Step 17: Decanoyl-[acp] + Malonyl-[acyl-carrier protein] => 3-Oxododecanoyl-[acp]. Decanoyl-[acp] + Malonyl-[acyl-carrier protein] <=> 3-Oxododecanoyl-[acp] + CO2 + Acyl-carrier protein (R04963, EC 2.3.1.179, 2.3.1.41). Catalysed by 3-oxoacyl-[acyl-carrier-protein] synthase I: fabB, LAG73_08065; 3-oxoacyl-[acyl-carrier-protein] synthase II: LAG73_08050, fabF.
Step 18: 3-Oxododecanoyl-[acp] <=> (3R)-3-Hydroxydodecanoyl-[acyl-carrier protein]. (3R)-3-Hydroxydodecanoyl-[acyl-carrier protein] + NADP+ <=> 3-Oxododecanoyl-[acp] + NADPH + H+ (R04964, EC 1.1.1.100). Catalysed by 3-oxoacyl-[acyl-carrier protein] reductase: LAG73_06445, LAG73_08055, fabG, LAG73_11105, LAG73_17960.
Step 19: (3R)-3-Hydroxydodecanoyl-[acyl-carrier protein] <=> trans-Dodec-2-enoyl-[acp]. (3R)-3-Hydroxydodecanoyl-[acyl-carrier protein] <=> trans-Dodec-2-enoyl-[acp] + H2O (R04965, EC 4.2.1.59). Catalysed by 3-hydroxyacyl-[acyl-carrier protein] dehydratase / trans-2-decenoyl-[acyl-carrier protein] isomerase: fabA; 3-hydroxyacyl-[acyl-carrier-protein] dehydratase: fabZ.
Step 20: trans-Dodec-2-enoyl-[acp] <=> Dodecanoyl-[acyl-carrier protein]. Dodecanoyl-[acyl-carrier protein] + NAD+ <=> trans-Dodec-2-enoyl-[acp] + NADH + H+ (R04724, EC 1.3.1.9). Catalysed by enoyl-[acyl-carrier protein] reductase / trans-2-enoyl-CoA reductase (NAD+): LAG73_17665.
Step 21: Dodecanoyl-[acyl-carrier protein] + Malonyl-[acyl-carrier protein] => 3-Oxotetradecanoyl-[acp]. Dodecanoyl-[acyl-carrier protein] + Malonyl-[acyl-carrier protein] <=> 3-Oxotetradecanoyl-[acp] + CO2 + Acyl-carrier protein (R04726, EC 2.3.1.179, 2.3.1.41). Catalysed by 3-oxoacyl-[acyl-carrier-protein] synthase I: fabB, LAG73_08065; 3-oxoacyl-[acyl-carrier-protein] synthase II: LAG73_08050, fabF.
Step 22: 3-Oxotetradecanoyl-[acp] <=> (3R)-3-Hydroxytetradecanoyl-[acyl-carrier protein]. (3R)-3-Hydroxytetradecanoyl-[acyl-carrier protein] + NADP+ <=> 3-Oxotetradecanoyl-[acp] + NADPH + H+ (R04566, EC 1.1.1.100). Catalysed by 3-oxoacyl-[acyl-carrier protein] reductase: LAG73_06445, LAG73_08055, fabG, LAG73_11105, LAG73_17960.
Step 23: (3R)-3-Hydroxytetradecanoyl-[acyl-carrier protein] <=> trans-Tetradec-2-enoyl-[acp]. (3R)-3-Hydroxytetradecanoyl-[acyl-carrier protein] <=> trans-Tetradec-2-enoyl-[acp] + H2O (R04568, EC 4.2.1.59). Catalysed by 3-hydroxyacyl-[acyl-carrier protein] dehydratase / trans-2-decenoyl-[acyl-carrier protein] isomerase: fabA; 3-hydroxyacyl-[acyl-carrier-protein] dehydratase: fabZ.
Step 24: trans-Tetradec-2-enoyl-[acp] <=> Tetradecanoyl-[acp]. Tetradecanoyl-[acp] + NAD+ <=> trans-Tetradec-2-enoyl-[acp] + NADH + H+ (R04966, EC 1.3.1.9). Catalysed by enoyl-[acyl-carrier protein] reductase / trans-2-enoyl-CoA reductase (NAD+): LAG73_17665.
Step 25: Tetradecanoyl-[acp] + Malonyl-[acyl-carrier protein] => 3-Oxohexadecanoyl-[acp]. Tetradecanoyl-[acp] + Malonyl-[acyl-carrier protein] <=> 3-Oxohexadecanoyl-[acp] + CO2 + Acyl-carrier protein (R04968, EC 2.3.1.179, 2.3.1.41). Catalysed by 3-oxoacyl-[acyl-carrier-protein] synthase I: fabB, LAG73_08065; 3-oxoacyl-[acyl-carrier-protein] synthase II: LAG73_08050, fabF.
Step 26: 3-Oxohexadecanoyl-[acp] <=> (3R)-3-Hydroxypalmitoyl-[acyl-carrier protein]. (3R)-3-Hydroxypalmitoyl-[acyl-carrier protein] + NADP+ <=> 3-Oxohexadecanoyl-[acp] + NADPH + H+ (R04543, EC 1.1.1.100). Catalysed by 3-oxoacyl-[acyl-carrier protein] reductase: LAG73_06445, LAG73_08055, fabG, LAG73_11105, LAG73_17960.
Step 27: (3R)-3-Hydroxypalmitoyl-[acyl-carrier protein] <=> trans-Hexadec-2-enoyl-[acp]. (3R)-3-Hydroxypalmitoyl-[acyl-carrier protein] <=> trans-Hexadec-2-enoyl-[acp] + H2O (R04544, EC 4.2.1.59). Catalysed by 3-hydroxyacyl-[acyl-carrier protein] dehydratase / trans-2-decenoyl-[acyl-carrier protein] isomerase: fabA; 3-hydroxyacyl-[acyl-carrier-protein] dehydratase: fabZ.
Step 28: trans-Hexadec-2-enoyl-[acp] <=> Hexadecanoyl-[acp]. Hexadecanoyl-[acp] + NAD+ <=> trans-Hexadec-2-enoyl-[acp] + NADH + H+ (R04969, EC 1.3.1.9). Catalysed by enoyl-[acyl-carrier protein] reductase / trans-2-enoyl-CoA reductase (NAD+): LAG73_17665.

## Fatty acid biosynthesis, initiation (module M00082, complete in this genome)
Step 1: Acetyl-CoA <=> Malonyl-CoA. ATP + Acetyl-CoA + HCO3- <=> ADP + Orthophosphate + Malonyl-CoA (R00742, EC 6.4.1.2). Catalysed by acetyl-CoA carboxylase, biotin carboxylase subunit: accC (LAG73_00740); acetyl-CoA carboxylase carboxyl transferase subunit alpha: LAG73_03990; acetyl-CoA carboxylase carboxyl transferase subunit beta: accD (LAG73_05090); acetyl-CoA carboxylase biotin carboxyl carrier protein: accB (LAG73_00750).
Step 2: Malonyl-CoA => Malonyl-[acyl-carrier protein]. Malonyl-CoA + Acyl-carrier protein <=> CoA + Malonyl-[acyl-carrier protein] (R01626, EC 2.3.1.39). Catalysed by [acyl-carrier-protein] S-malonyltransferase: fabD (LAG73_10315).
Step 3: From the substrate of step 1: Acetyl-CoA => Acetyl-[acyl-carrier protein]. Reaction R01624.
Step 4: Acetyl-[acyl-carrier protein] + Malonyl-[acyl-carrier protein] => Acetoacetyl-[acp]. Reaction R04355 (fabB, LAG73_08065, LAG73_08050, fabF), as in step 1 of module M00083.
* Alternative to steps 3-4: Acetyl-CoA + Malonyl-[acyl-carrier protein] => Acetoacetyl-[acp]. Acetyl-CoA + Malonyl-[acyl-carrier protein] <=> Acetoacetyl-[acp] + CoA + CO2 (R10707, EC 2.3.1.180). Catalysed by 3-oxoacyl-[acyl-carrier-protein] synthase III: LAG73_10320.

## Further reactions
* Hexadecanoic acid => Palmitoyl-CoA. ATP + Hexadecanoic acid + CoA <=> AMP + Palmitoyl-CoA + Diphosphate (R01280, EC 6.2.1.3). Catalysed by long-chain-fatty-acid---CoA ligase: LAG73_06840.
* Acyl-[acyl-carrier protein] + Malonyl-[acyl-carrier protein] => 3-Oxoacyl-[acyl-carrier protein]. Acyl-[acyl-carrier protein] + Malonyl-[acyl-carrier protein] <=> 3-Oxoacyl-[acyl-carrier protein] + CO2 + Acyl-carrier protein (R02768, EC 2.3.1.179, 2.3.1.41). Catalysed by 3-oxoacyl-[acyl-carrier-protein] synthase I: fabB, LAG73_08065; 3-oxoacyl-[acyl-carrier-protein] synthase II: LAG73_08050, fabF.
* 3-Oxoacyl-[acyl-carrier protein] <=> (3R)-3-Hydroxyacyl-[acyl-carrier protein]. (3R)-3-Hydroxyacyl-[acyl-carrier protein] + NADP+ <=> 3-Oxoacyl-[acyl-carrier protein] + NADPH + H+ (R02767, EC 1.1.1.100). Catalysed by 3-oxoacyl-[acyl-carrier protein] reductase: LAG73_06445, LAG73_08055, fabG, LAG73_11105, LAG73_17960.
* (3R)-3-Hydroxyacyl-[acyl-carrier protein] <=> trans-2,3-Dehydroacyl-[acyl-carrier protein]. (3R)-3-Hydroxyacyl-[acyl-carrier protein] <=> trans-2,3-Dehydroacyl-[acyl-carrier protein] + H2O (R10208, EC 4.2.1.59). Catalysed by 3-hydroxyacyl-[acyl-carrier protein] dehydratase / trans-2-decenoyl-[acyl-carrier protein] isomerase: fabA; 3-hydroxyacyl-[acyl-carrier-protein] dehydratase: fabZ.
* trans-2,3-Dehydroacyl-[acyl-carrier protein] <=> Acyl-[acyl-carrier protein]. Acyl-[acyl-carrier protein] + NAD+ <=> trans-2,3-Dehydroacyl-[acyl-carrier protein] + NADH + H+ (R01403, EC 1.3.1.9). Catalysed by enoyl-[acyl-carrier protein] reductase / trans-2-enoyl-CoA reductase (NAD+): LAG73_17665.
* Hexadecanoyl-[acp] + Malonyl-[acyl-carrier protein] => 3-Oxostearoyl-[acp]. Hexadecanoyl-[acp] + Malonyl-[acyl-carrier protein] <=> 3-Oxostearoyl-[acp] + Acyl-carrier protein + CO2 (R07762, EC 2.3.1.179, 2.3.1.41). Catalysed by 3-oxoacyl-[acyl-carrier-protein] synthase I: fabB, LAG73_08065; 3-oxoacyl-[acyl-carrier-protein] synthase II: LAG73_08050, fabF.
* 3-Oxostearoyl-[acp] <=> (3R)-3-Hydroxyoctadecanoyl-[acyl-carrier protein]. 3-Oxostearoyl-[acp] + NADPH + H+ <=> (3R)-3-Hydroxyoctadecanoyl-[acyl-carrier protein] + NADP+ (R07763, EC 1.1.1.100). Catalysed by 3-oxoacyl-[acyl-carrier protein] reductase: LAG73_06445, LAG73_08055, fabG, LAG73_11105, LAG73_17960.
* (3R)-3-Hydroxyoctadecanoyl-[acyl-carrier protein] <=> (2E)-Octadecenoyl-[acp]. (3R)-3-Hydroxyoctadecanoyl-[acyl-carrier protein] <=> (2E)-Octadecenoyl-[acp] + H2O (R07764, EC 2.3.1.-, 4.2.1.-). Catalysed by 3-hydroxyacyl-[acyl-carrier-protein] dehydratase: fabZ.
* trans-Dec-2-enoyl-[acp] <=> cis-Dec-3-enoyl-[acp] (R07639, EC 5.3.3.14). Catalysed by 3-hydroxyacyl-[acyl-carrier protein] dehydratase / trans-2-decenoyl-[acyl-carrier protein] isomerase: fabA.
* Long-chain fatty acid => Long-chain acyl-CoA. ATP + Long-chain fatty acid + CoA <=> AMP + Diphosphate + Long-chain acyl-CoA (R00390, EC 6.2.1.3). Catalysed by long-chain-fatty-acid---CoA ligase: LAG73_06840.

## Modules complete in this genome
* beta-Oxidation, acyl-CoA synthesis (M00086)
* Fatty acid biosynthesis, initiation (M00082)
* Fatty acid biosynthesis, elongation (M00083)
